Organism: Rattus norvegicus (translated from human by orthology)
Evidence: text mining, prediction, high-throughput screens or automatic expansion of pathway diagrams; not curated as such by hand

Text-mined or predicted regulation:
- Transcription factors without a cited paper, each regulates transcription of [this gene product]: A0A8I5ZMQ8, Esr1, Fos, Gata2, Mitf, Tp53 [PAZAR, DoRothEA confidence D]

Target: Ms4a4a
Identifier: M0R3W2